Molybdopterin biosynthesis in Halococcus morrhuae DSM 1307

Class: Cofactor biosynthesis. Proteins placed by automatic annotation (unreviewed entries).

Member: GTP 3',8-cyclase (EC 4.1.99.22). Genes: moaA (C448_10859, M0MCI8)
  GTP + AH2 + S-adenosyl-L-methionine = (8S)-3',8-cyclo-7,8-dihydroguanosine 5'-triphosphate + 5'-deoxyadenosine + L-methionine + A + H(+) [RHEA:49576]
Member: cyclic pyranopterin monophosphate synthase (EC 4.6.1.17). Genes: moaC (C448_11366, M0M8R6)
  (8S)-3',8-cyclo-7,8-dihydroguanosine 5'-triphosphate = cyclic pyranopterin phosphate + diphosphate [RHEA:49580]
Other members. Genes: C448_03901 (M0MUE0), C448_03906 (M0MVD3)
